Organism: Lactococcus cremoris subsp. cremoris MG1363. Proteins placed by automatic annotation (unreviewed entries).

Member: UTP--glucose-1-phosphate uridylyltransferase (EC 2.7.7.9). Genes: galU (llmg_1113, A2RK97)
  alpha-D-glucose 1-phosphate + UTP + H(+) = UDP-alpha-D-glucose + diphosphate [RHEA:19889]

Pathway: nucleotide-sugar metabolism (carbohydrate metabolism) in Lactococcus cremoris subsp. cremoris MG1363.
